Organism: Trochodendron aralioides
Source: MapMan bin assignment (PLAZA 5.0)

Genes assigned to this bin (10):
TAR213G0002, TAR209G0001, TAR633G1537, TAR623G0232, TAR633G2443, TAR633G1146, TAR623G0209, TAR629G2469, TAR636G1661, TAR623G0150

MapMan bin: Cell wall organisation > hemicellulose > xylan > modification and degradation > xylan O-acetyltransferase (XOAT)
Identifier: 21.2.2.2.2
Parent bin: Cell wall organisation > hemicellulose > xylan > modification and degradation
